Urate degradation in Brevibacterium aurantiacum

Class: Purine metabolism. Proteins placed by automatic annotation (unreviewed entries).

Sub-pathway: (S)-allantoin from urate
Step 1 of 3: factor independent urate hydroxylase (EC 1.7.3.3). Genes: BAUR9175_01254 (A0A2A3ZH27), pucL (FO013_08905, A0A556CHL4)
  urate + O2 + H2O = 5-hydroxyisourate + H2O2 [RHEA:21368]
